Glycerol degradation via glycerol kinase pathway in Mesobaculum littorinae

Class: Polyol metabolism. Proteins placed by automatic annotation (unreviewed entries).

Sub-pathway: sn-glycerol 3-phosphate from glycerol
Step 1 of 1: glycerol kinase (EC 2.7.1.30). Genes: glpK (EKE94_03955, A0A438AMJ2)
  glycerol + ATP = sn-glycerol 3-phosphate + ADP + H(+) [RHEA:21644]
